A KEGG organism pathway
Organism: Sturnira hondurensis (Eukaryotes > Animals > Mammals > Chiroptera)
Genes are placed on KEGG's reference pathway by orthology. The organism may not use every step.

[Interactions and regulation (reference wiring, genes placed by orthology)]
Key: -> activation, -| inhibition, => induced expression, =| repressed expression, --- binding, -+- dissociation, ..> indirect effect, -/- lost interaction, ... state change.
GDP --- HRAS group (HRAS, KRAS, NRAS, MRAS, RRAS2)
NF1 -> HRAS group
HRAS group -> RASSF1; RASSF5; TIAM1; PIK3CB group (PIK3CB, PIK3CD, PIK3R3, PIK3R2, PIK3R1, 118995662 [PIK3CA_B_D]); AFDN; RAF1; RALGDS; RGL1; RGL2; PLCE1; RIN1; RALBP1
HRAS group -| BRAP
RASSF5 -> STK4
RASSF1 -> STK4; TIAM1
RASSF1 --- RASSF5
STK4 --- STK4
TIAM1 -> RAC1/RAC2/RAC3
RAC1/RAC2/RAC3 -> PAK2 group (PAK2, PAK3, PAK4, PAK5, PAK6); RHOA
PIK3CB group -> RAC1/RAC2/RAC3
PIK3CB group -> Phosphatidylinositol-3,4,5-trisphosphate
Phosphatidylinositol-3,4,5-trisphosphate -> TIAM1; AKT1/AKT3/AKT2
AKT1/AKT3/AKT2 -> IKBKG/CHUK/IKBKB
AKT1/AKT3/AKT2 -| BAD; RALGAPA1/RALGAPA2/RALGAPB (phosphorylation)
BAD -| BCL2L1
IKBKG/CHUK/IKBKB -> NFKB1/RELA
RALGAPA1/RALGAPA2/RALGAPB -| RALA/RALB/119001847 [RALA]
RALA/RALB/119001847 [RALA] -> MAPK10/MAPK8/MAPK9; EXOC2; PLD2/PLD1; RALBP1
EXOC2 -> TBK1
TBK1 -> REL
RALBP1 -> CDC42; RAC1/RAC2/RAC3
CDC42 -> MAPK10/MAPK8/MAPK9
RGL2 -> RALA/RALB/119001847 [RALA]
RGL1 -> RALA/RALB/119001847 [RALA]
RALGDS -> RALA/RALB/119001847 [RALA]
RAF1 -> MAP2K1/MAP2K2 (phosphorylation)
MAP2K1/MAP2K2 -> MAPK3/MAPK1 (phosphorylation)
MAPK3/MAPK1 -> PLA1A group (PLA1A, PLA2G3, PLA2G1B, PLA2G12A, PLA2G2F, PLA2G2E, PLA2G5, PLA2G2C, PLA2G2D, PLA2G2A, PLA2G12B, PLA2G4A, PLA2G6, 119002062 [PLA2G], 118991645 [PLA2G16], 118991681 [PLA2G16]); ELK1; ETS1/ETS2
BRAP -| KSR1/118991336 [KSR2]/118991337 [KSR2]
PLCE1 -> Diacylglycerol; D-myo-Inositol 1,4,5-trisphosphate
Diacylglycerol -> PRKCA/PRKCB/PRKCG
RALBP1 -> ARF6
ARF6 -> RAC1
RIN1 -> ABL1/ABL2; RAB5A/RAB5B/RAB5C
RASA1 group (RASA1, RASA2, RASA3, RASA4B, SYNGAP1, RASAL1, RASAL2, RASAL3) -> HRAS group
EGF group (EGF, TGFA, FGF1, FGF2, FGF9, FGF16, FGF10, FGF5, FGF4, FGF3, FGF17, FGF8, FGF6, FGF22, FGF7, FGF20, FGF18, FGF19, FGF23, NGF, BDNF, NTF3, INS, IGF1, IGF2, PDGFA, PDGFB, PDGFD, PDGFC, CSF1, KITLG, VEGFA, VEGFB, PGF, VEGFC, VEGFD, HGF, ANGPT1, ANGPT2, ANGPT4, EFNA1, EFNA3, EFNA4, EFNA2, EFNA5) -> EGFR group (EGFR, FGFR1, FGFR2, FGFR3, FGFR4, NGFR, NTRK2, INSR, IGF1R, PDGFRA, PDGFRB, CSF1R, KIT, FLT3, FLT1, FLT4, KDR, TEK, EPHA2, 118986919 [FLT1])
EGFR group -> SHC1 group (SHC1, SHC2, SHC3, SHC4)
SHC1 group --- GRB2
GRB2 --- GAB1; PTPN11
GRB2 -> SOS2/SOS1
SOS2/SOS1 -> HRAS group
118995118 [TRAV] -> ZAP70
HTR7 -> GNB1 group (GNB1, GNB2, GNB3, GNB4, GNB5, GNG2, GNG3, GNG4, GNG5, GNG7, GNG8, GNG10, GNG11, GNG14, GNG12, GNG13, GNGT1, GNGT2, 119001978 [GNG5], 118980212 [GNG11])
HTR7 -> 3',5'-Cyclic AMP; Calcium cation (indirect effect)
3',5'-Cyclic AMP -> PRKACB/PRKACA
PRKACB/PRKACA -> RASGRF1/RASGRF2 (phosphorylation)
RASGRF1/RASGRF2 -> HRAS group
GNB1 group -> RASGRF1/RASGRF2
Calcium cation -> CALML6 group (CALML6, CALM1, CALML4, CALML3, CALM2, CALM3, 118990028 [CALM], 118999921 [CALM], 119000796 [CALM], 119001010 [CALM])
CALML6 group -> RASGRF1/RASGRF2
PLCG1/PLCG2 -> Diacylglycerol
Diacylglycerol -> RASGRP1 group (RASGRP1, RASGRP2, RASGRP3, RASGRP4) (indirect effect)
RASGRP1 group -> HRAS group
GTP --- HRAS group
SHOC2 --- HRAS group; RAF1
SOS2/SOS1 -> HRAS/KRAS/NRAS; MRAS
MRAS -> RASSF5; PIK3CB group; AFDN
HRAS/KRAS/NRAS -> RASSF5; TIAM1; PIK3CB group; AFDN; RAF1; BRAP; RALGDS; PLCE1; RIN1
RASGRP1 group -> HRAS/KRAS/NRAS
RASGRF1 -> HRAS/KRAS/NRAS; MRAS

[Genes]
EGF (118977074): pro-epidermal growth factor isoform X1 [K04357]
TGFA (118988493): protransforming growth factor alpha [K08774]
FGF1 (118998653): fibroblast growth factor 1 [K18496]
FGF2 (118995576): LOW QUALITY PROTEIN: fibroblast growth factor 2 [K18497]
FGF9 (118980540): fibroblast growth factor 9 [K04358]
FGF16 (118996740): fibroblast growth factor 16 [K04358]
FGF10 (118981674): fibroblast growth factor 10 [K04358]
FGF5 (118990454): fibroblast growth factor 5 [K04358]
FGF4 (118998373): fibroblast growth factor 4 [K04358]
FGF3 (118998410): fibroblast growth factor 3 [K04358]
FGF17 (118975163): fibroblast growth factor 17 isoform X1 [K04358]
FGF8 (118999542): fibroblast growth factor 8 isoform X1 [K04358]
FGF6 (119000021): fibroblast growth factor 6 [K04358]
FGF22 (118984625): LOW QUALITY PROTEIN: fibroblast growth factor 22 [K04358]
FGF7 (118992607): fibroblast growth factor 7 [K04358]
FGF20 (118992994): fibroblast growth factor 20 [K04358]
FGF18 (118994948): fibroblast growth factor 18 [K04358]
FGF19 (118998372): fibroblast growth factor 19 [K22603]
FGF23 (118999897): fibroblast growth factor 23 [K22428]
NGF (118982016): beta-nerve growth factor [K02582]
BDNF (118983123): brain-derived neurotrophic factor [K04355]
NTF3 (119002400): neurotrophin-3 [K04356]
INS (118988340): insulin [K04526]
IGF1 (119002367): insulin-like growth factor I isoform X1 [K05459]
IGF2 (118988333): insulin-like growth factor II isoform X1 [K13769]
PDGFA (118995064): platelet-derived growth factor subunit A isoform X1 [K04359]
PDGFB (119002339): platelet-derived growth factor subunit B isoform X1 [K17386]
PDGFD (119000403): platelet-derived growth factor D isoform X1 [K05450]
PDGFC (118995347): platelet-derived growth factor C [K05450]
CSF1 (118981911): macrophage colony-stimulating factor 1 isoform X1 [K05453]
KITLG (118999914): kit ligand isoform X1 [K05461]
VEGFA (118993927): vascular endothelial growth factor A [K05448]
VEGFB (118991667): vascular endothelial growth factor B isoform X1 [K16858]
PGF (118976883): placenta growth factor isoform X1 [K16859]
VEGFC (118993053): vascular endothelial growth factor C [K05449]
VEGFD (118987248): vascular endothelial growth factor D isoform X1 [K05449]
HGF (119000987): hepatocyte growth factor isoform X1 [K05460]
ANGPT1 (118988598): angiopoietin-1 isoform X1 [K05465]
ANGPT2 (118999042): angiopoietin-2 [K05466]
ANGPT4 (118985591): angiopoietin-4 isoform X1 [K05467]
EFNA1 (118990168): ephrin-A1 [K05462]
EFNA3 (118990172): ephrin-A3 isoform X1 [K05462]
EFNA4 (118990174): ephrin-A4 isoform X1 [K05462]
EFNA2 (118984407): ephrin-A2 isoform X1 [K05462]
EFNA5 (118977270): ephrin-A5 isoform X1 [K05462]
EGFR (118983507): epidermal growth factor receptor isoform X1 [K04361; EC 2.7.10.1]
FGFR1 (118993177): fibroblast growth factor receptor 1 isoform X1 [K04362; EC 2.7.10.1]
FGFR2 (118996291): fibroblast growth factor receptor 2 isoform X1 [K05093; EC 2.7.10.1]
FGFR3 (118987768): fibroblast growth factor receptor 3 isoform X1 [K05094; EC 2.7.10.1]
FGFR4 (118999740): fibroblast growth factor receptor 4 [K05095; EC 2.7.10.1]
NGFR (118978151): tumor necrosis factor receptor superfamily member 16 [K02583]
NTRK2 (118979587): BDNF/NT-3 growth factors receptor isoform X1 [K04360; EC 2.7.10.1]
INSR (118987715): insulin receptor isoform X1 [K04527; EC 2.7.10.1]
IGF1R (118992013): insulin-like growth factor 1 receptor isoform X1 [K05087; EC 2.7.10.1]
PDGFRA (118978642): platelet-derived growth factor receptor alpha isoform X1 [K04363; EC 2.7.10.1]
PDGFRB (118986157): platelet-derived growth factor receptor beta [K05089; EC 2.7.10.1]
CSF1R (118986159): macrophage colony-stimulating factor 1 receptor [K05090; EC 2.7.10.1]
KIT (118978582): mast/stem cell growth factor receptor Kit isoform X1 [K05091; EC 2.7.10.1]
FLT3 (118995806): receptor-type tyrosine-protein kinase FLT3 [K05092; EC 2.7.10.1]
118986919: vascular endothelial growth factor receptor kdr-like [K05096; EC 2.7.10.1]
FLT1 (118995808): vascular endothelial growth factor receptor 1 [K05096; EC 2.7.10.1]
FLT4 (118995107): vascular endothelial growth factor receptor 3 isoform X1 [K05097; EC 2.7.10.1]
KDR (118978574): vascular endothelial growth factor receptor 2 [K05098; EC 2.7.10.1]
TEK (118996978): angiopoietin-1 receptor isoform X1 [K05121; EC 2.7.10.1]
EPHA2 (118986305): ephrin type-A receptor 2 isoform X1 [K05103; EC 2.7.10.1]
GRB2 (119000762): growth factor receptor-bound protein 2 [K04364]
GAB1 (118995432): GRB2-associated-binding protein 1 isoform X1 [K09593]
SHC1 (118990179): SHC-transforming protein 1 isoform X1 [K06279]
SHC2 (118984370): SHC-transforming protein 2 [K17447]
SHC3 (118993733): SHC-transforming protein 3 [K17448]
SHC4 (118992600): SHC-transforming protein 4 [K17449]
PTPN11 (118991117): tyrosine-protein phosphatase non-receptor type 11 isoform X1 [K07293; EC 3.1.3.48]
SOS2 (118992372): son of sevenless homolog 2 [K03099]
SOS1 (119001478): son of sevenless homolog 1 isoform X1 [K03099]
PLCG1 (118985484): 1-phosphatidylinositol 4,5-bisphosphate phosphodiesterase gamma-1 isoform X1 [K01116; EC 3.1.4.11]
PLCG2 (118983037): 1-phosphatidylinositol 4,5-bisphosphate phosphodiesterase gamma-2 isoform X1 [K05859; EC 3.1.4.11]
RASGRP1 (118993611): RAS guanyl-releasing protein 1 [K04350]
RASGRP2 (118991686): RAS guanyl-releasing protein 2 isoform X1 [K12361]
RASGRP3 (119001280): ras guanyl-releasing protein 3 isoform X1 [K12362]
RASGRP4 (118976320): RAS guanyl-releasing protein 4 [K12363]
118995118: uncharacterized protein LOC118995118 [K10784]
ZAP70 (118992968): tyrosine-protein kinase ZAP-70 [K07360; EC 2.7.10.2]
HTR7 (118987970): 5-hydroxytryptamine receptor 7 isoform X1 [K04163]
GNB1 (118998185): guanine nucleotide-binding protein G(I)/G(S)/G(T) subunit beta-1 [K04536]
GNB2 (118992860): guanine nucleotide-binding protein G(I)/G(S)/G(T) subunit beta-2 [K04537]
GNB3 (119002185): guanine nucleotide-binding protein G(I)/G(S)/G(T) subunit beta-3 [K07825]
GNB4 (118995666): guanine nucleotide-binding protein subunit beta-4 [K04538]
GNB5 (118992638): guanine nucleotide-binding protein subunit beta-5 isoform X1 [K04539]
GNG2 (118992392): guanine nucleotide-binding protein G(I)/G(S)/G(O) subunit gamma-2 [K07826]
GNG3 (118991623): guanine nucleotide-binding protein G(I)/G(S)/G(O) subunit gamma-3 [K04540]
GNG4 (118980656): guanine nucleotide-binding protein G(I)/G(S)/G(O) subunit gamma-4 [K04541]
GNG5 (118997366): guanine nucleotide-binding protein G(I)/G(S)/G(O) subunit gamma-5 [K04542]
119001978: LOW QUALITY PROTEIN: guanine nucleotide-binding protein G(I)/G(S)/G(O) subunit gamma-5-like [K04542]
GNG7 (118984459): guanine nucleotide-binding protein G(I)/G(S)/G(O) subunit gamma-7 [K04543]
GNG8 (118995956): guanine nucleotide-binding protein G(I)/G(S)/G(O) subunit gamma-8 [K04544]
GNG10 (118979604): guanine nucleotide-binding protein G(I)/G(S)/G(O) subunit gamma-10 [K04545]
118980212: LOW QUALITY PROTEIN: guanine nucleotide-binding protein G(I)/G(S)/G(O) subunit gamma-11-like [K04546]
GNG11 (118987353): guanine nucleotide-binding protein G(I)/G(S)/G(O) subunit gamma-11 [K04546]
GNG14 (118984142): putative guanine nucleotide-binding protein G(I)/G(S)/G(O) subunit gamma-14 isoform X1 [K04347]
GNG12 (118984613): guanine nucleotide-binding protein G(I)/G(S)/G(O) subunit gamma-12 [K04347]
GNG13 (118978877): guanine nucleotide-binding protein G(I)/G(S)/G(O) subunit gamma-13 [K04547]
GNGT1 (118987352): guanine nucleotide-binding protein G(T) subunit gamma-T1 [K04548]
GNGT2 (118978071): guanine nucleotide-binding protein G(I)/G(S)/G(O) subunit gamma-T2 [K04549]
PRKACB (118997372): cAMP-dependent protein kinase catalytic subunit beta isoform X1 [K04345; EC 2.7.11.11]
PRKACA (118984085): cAMP-dependent protein kinase catalytic subunit alpha [K04345; EC 2.7.11.11]
RASGRF1 (118991856): ras-specific guanine nucleotide-releasing factor 1 isoform X1 [K04349]
RASGRF2 (118977267): ras-specific guanine nucleotide-releasing factor 2 isoform X1 [K12326]
GRIN1 (118980121): glutamate receptor ionotropic, NMDA 1 isoform X1 [K05208]
GRIN2A (119002924): glutamate receptor ionotropic, NMDA 2A [K05209]
GRIN2B (118978468): glutamate receptor ionotropic, NMDA 2B [K05210]
118990028: calmodulin-1 [K02183]
CALML6 (118998106): calmodulin-like protein 6 [K02183]
118999921: calmodulin-alpha-like [K02183]
CALM1 (118976572): calmodulin-1 [K02183]
CALML4 (118992351): LOW QUALITY PROTEIN: calmodulin-like protein 4 [K02183]
119000796: calmodulin-A-like [K02183]
CALML3 (119000797): calmodulin-like protein 3 [K02183]
119001010: calmodulin-2/4 [K02183]
CALM2 (119001255): calmodulin-2 [K02183]
CALM3 (118995942): calmodulin-3 [K02183]
HRAS (118982230): GTPase HRas isoform X1 [K02833]
KRAS (118978497): GTPase KRas isoform X1 [K07827]
NRAS (118981977): GTPase NRas [K07828]
MRAS (118997527): ras-related protein M-Ras [K07831]
RRAS2 (118989732): ras-related protein R-Ras2 [K07830]
NF1 (119003416): neurofibromin isoform X1 [K08052]
RASA1 (118977386): ras GTPase-activating protein 1 isoform X1 [K04352]
RASA2 (118990759): ras GTPase-activating protein 2 isoform X1 [K08053]
RASA3 (118984267): ras GTPase-activating protein 3 [K12380]
RASA4B (118992827): ras GTPase-activating protein 4 isoform X1 [K17630]
SYNGAP1 (118991494): ras/Rap GTPase-activating protein SynGAP isoform X1 [K17631]
RASAL1 (118991124): rasGAP-activating-like protein 1 isoform X1 [K17632]
RASAL2 (118979121): ras GTPase-activating protein nGAP isoform X1 [K17633]
RASAL3 (118993280): RAS protein activator like-3 [K17634]
RASSF1 (118989445): ras association domain-containing protein 1 isoform X1 [K09850]
RASSF5 (119001649): ras association domain-containing protein 5 isoform X1 [K08015]
STK4 (118985521): serine/threonine-protein kinase 4 [K04411]
TIAM1 (118983246): T-lymphoma invasion and metastasis-inducing protein 1 isoform X1 [K05731]
RAC1 (118995001): ras-related C3 botulinum toxin substrate 1 isoform X1 [K04392]
RAC2 (119002327): ras-related C3 botulinum toxin substrate 2 [K07860]
RAC3 (119002854): ras-related C3 botulinum toxin substrate 3 isoform X1 [K07861]
PAK2 (118980972): serine/threonine-protein kinase PAK 2 [K04410; EC 2.7.11.1]
PAK3 (118996645): serine/threonine-protein kinase PAK 3 [K05733; EC 2.7.11.1]
PAK4 (118976301): serine/threonine-protein kinase PAK 4 isoform X1 [K05734; EC 2.7.11.1]
PAK5 (118990866): serine/threonine-protein kinase PAK 5 [K05736; EC 2.7.11.1]
PAK6 (118993596): serine/threonine-protein kinase PAK 6 [K05735; EC 2.7.11.1]
RHOA (118989480): transforming protein RhoA [K04513]
PIK3CB (118997522): phosphatidylinositol 4,5-bisphosphate 3-kinase catalytic subunit beta isoform isoform X1 [K00922; EC 2.7.1.153]
PIK3CD (118986375): phosphatidylinositol 4,5-bisphosphate 3-kinase catalytic subunit delta isoform isoform X1 [K00922; EC 2.7.1.153]
118995662: phosphatidylinositol-4,5-bisphosphate 3-kinase catalytic subunit alpha/beta/delta [K00922; EC 2.7.1.153]
PIK3R3 (118982454): phosphatidylinositol 3-kinase regulatory subunit gamma isoform X1 [K02649]
PIK3R2 (118975178): phosphatidylinositol 3-kinase regulatory subunit beta [K02649]
PIK3R1 (118998595): phosphatidylinositol 3-kinase regulatory subunit alpha isoform X1 [K02649]
AKT1 (118988441): RAC-alpha serine/threonine-protein kinase [K04456; EC 2.7.11.1]
AKT3 (119003271): RAC-gamma serine/threonine-protein kinase [K04456; EC 2.7.11.1]
AKT2 (118988089): RAC-beta serine/threonine-protein kinase [K04456; EC 2.7.11.1]
IKBKG (118994325): NF-kappa-B essential modulator isoform X1 [K07210]
CHUK (118999523): inhibitor of nuclear factor kappa-B kinase subunit alpha isoform X1 [K04467; EC 2.7.11.10]
IKBKB (118993207): inhibitor of nuclear factor kappa-B kinase subunit beta isoform X1 [K07209; EC 2.7.11.10]
NFKB1 (118979949): nuclear factor NF-kappa-B p105 subunit isoform X1 [K02580]
RELA (118991736): transcription factor p65 [K04735]
BAD (118991674): bcl2-associated agonist of cell death isoform X1 [K02158]
BCL2L1 (118985337): bcl-2-like protein 1 [K04570]
FASLG (118979183): tumor necrosis factor ligand superfamily member 6 [K04389]
RALGAPA1 (118993925): ral GTPase-activating protein subunit alpha-1 isoform X1 [K25768]
RALGAPA2 (118994369): ral GTPase-activating protein subunit alpha-2 isoform X1 [K25768]
RALGAPB (118985472): ral GTPase-activating protein subunit beta isoform X1 [K25769]
RALGDS (118980105): ral guanine nucleotide dissociation stimulator isoform X1 [K08732]
RGL1 (118979273): ral guanine nucleotide dissociation stimulator-like 1 isoform X1 [K17635]
RGL2 (118991487): ral guanine nucleotide dissociation stimulator-like 2 isoform X1 [K17636]
119001847: ras-related protein Ral-A-like [K07834]
RALA (118994012): ras-related protein Ral-A [K07834]
RALB (118989536): ras-related protein Ral-B [K07835]
PLD2 (119001060): phospholipase D2 isoform X1 [K01115; EC 3.1.4.4]
PLD1 (118987399): phospholipase D1 isoform X1 [K01115; EC 3.1.4.4]
EXOC2 (119003791): exocyst complex component 2 [K17637]
TBK1 (118998723): serine/threonine-protein kinase TBK1 [K05410; EC 2.7.11.10]
REL (118988401): proto-oncogene c-Rel isoform X1 [K09254]
MAPK10 (118976281): mitogen-activated protein kinase 10 isoform X1 [K04440; EC 2.7.11.24]
MAPK8 (118994117): mitogen-activated protein kinase 8 isoform X1 [K04440; EC 2.7.11.24]
MAPK9 (118995102): mitogen-activated protein kinase 9 isoform X1 [K04440; EC 2.7.11.24]
RALBP1 (118989987): ralA-binding protein 1 isoform X1 [K08773]
CDC42 (118977719): cell division control protein 42 homolog isoform X1 [K04393]
AFDN (118998349): afadin isoform X1 [K05702]
SHOC2 (118999421): leucine-rich repeat protein SHOC-2 [K19613]
RAF1 (118990300): RAF proto-oncogene serine/threonine-protein kinase [K04366; EC 2.7.11.1]
MAP2K1 (118992336): dual specificity mitogen-activated protein kinase kinase 1 [K04368; EC 2.7.12.2]
MAP2K2 (118984505): dual specificity mitogen-activated protein kinase kinase 2 isoform X1 [K04369; EC 2.7.12.2]
MAPK3 (119000423): mitogen-activated protein kinase 3 [K04371; EC 2.7.11.24]
MAPK1 (119001903): mitogen-activated protein kinase 1 [K04371; EC 2.7.11.24]
PLA1A (118986587): phospholipase A1 member A isoform X1 [K13618; EC 3.1.1.111]
PLA2G3 (118991305): group 3 secretory phospholipase A2 [K01047; EC 3.1.1.4]
PLA2G1B (118991355): phospholipase A2 [K01047; EC 3.1.1.4]
PLA2G12A (118977080): group XIIA secretory phospholipase A2 [K01047; EC 3.1.1.4]
PLA2G2F (118977747): group IIF secretory phospholipase A2 [K01047; EC 3.1.1.4]
PLA2G2E (118977750): group IIE secretory phospholipase A2 [K01047; EC 3.1.1.4]
PLA2G5 (118977764): phospholipase A2 group V [K01047; EC 3.1.1.4]
PLA2G2C (118977774): putative inactive group IIC secretory phospholipase A2 isoform X1 [K01047; EC 3.1.1.4]
PLA2G2D (118977813): group IID secretory phospholipase A2 isoform X1 [K01047; EC 3.1.1.4]
PLA2G2A (118977820): phospholipase A2, membrane associated [K01047; EC 3.1.1.4]
PLA2G12B (118993466): group XIIB secretory phospholipase A2-like protein isoform X1 [K01047; EC 3.1.1.4]
119002062: group 10 secretory phospholipase A2-like [K01047; EC 3.1.1.4]
PLA2G4A (118979140): cytosolic phospholipase A2 [K16342; EC 3.1.1.4]
PLA2G6 (119002165): 85/88 kDa calcium-independent phospholipase A2 isoform X1 [K16343; EC 3.1.1.4]
118991645: phospholipase A and acyltransferase 3 isoform X1 [K16817; EC 3.1.1.32, 3.1.1.4]
118991681: phospholipase A and acyltransferase 3-like [K16817; EC 3.1.1.32, 3.1.1.4]
ELK1 (118998304): ETS domain-containing protein Elk-1 [K04375]
ETS1 (118981504): protein C-ets-1 isoform X1 [K02678]
ETS2 (118984827): protein C-ets-2 [K21932]
BRAP (118991101): BRCA1-associated protein [K10632; EC 2.3.2.27]
KSR1 (119003610): kinase suppressor of Ras 1 isoform X1 [K14958]
118991336: kinase suppressor of Ras 2-like [K18529; EC 2.7.11.1]
118991337: kinase suppressor of Ras 2-like [K18529; EC 2.7.11.1]
RAP1A (118982036): ras-related protein Rap-1A [K04353]
RAP1B (118989371): ras-related protein Rap-1b [K07836]
PLCE1 (118987999): 1-phosphatidylinositol 4,5-bisphosphate phosphodiesterase epsilon-1 isoform X1 [K05860; EC 3.1.4.11]
PRKCA (119003729): protein kinase C alpha type [K02677; EC 2.7.11.13]
PRKCB (119004000): protein kinase C beta type isoform X1 [K19662; EC 2.7.11.13]
PRKCG (118986634): protein kinase C gamma type isoform X1 [K19663; EC 2.7.11.13]
RIN1 (118991773): ras and Rab interactor 1 isoform X1 [K17638]
ABL1 (118980343): tyrosine-protein kinase ABL1 isoform X1 [K06619; EC 2.7.10.2]
ABL2 (118979207): tyrosine-protein kinase ABL2 isoform X1 [K08887; EC 2.7.10.2]
RAB5A (119004015): ras-related protein Rab-5A [K07887]
RAB5B (118975928): ras-related protein Rab-5B [K07888]
RAB5C (118977983): ras-related protein Rab-5C [K07889]
ARF6 (118992368): ADP-ribosylation factor 6 [K07941]

[Compounds on the reference map, across all species]
GDP; GTP; Calcium cation; Diacylglycerol; 3',5'-Cyclic AMP; D-myo-Inositol 1,4,5-trisphosphate; Phosphatidylinositol-3,4,5-trisphosphate

The pathway described above: Ras signaling pathway - Sturnira hondurensis
KEGG pathway shon04014
Class: Environmental Information Processing > Signal transduction

The Ras proteins are GTPases that function as molecular switches for signaling pathways regulating cell proliferation, survival, growth, migration, differentiation or cytoskeletal dynamism. Ras proteins transduce signals from extracellular growth factors by cycling between inactive GDP-bound and active GTP-bound states. The exchange of GTP for GDP on RAS is regulated by guanine nucleotide exchange factors (GEFs) and GTPase-activating proteins (GAPs). Activated RAS (RAS-GTP) regulates multiple cellular functions through effectors including Raf, phosphatidylinositol 3-kinase (PI3K) and Ral guanine nucleotide-dissociation stimulator (RALGDS).

[Related pathways]
MAPK signaling pathway; Rap1 signaling pathway; Calcium signaling pathway; Endocytosis; PI3K-Akt signaling pathway; T cell receptor signaling pathway; Long-term potentiation; Regulation of actin cytoskeleton
